Pathway: Porphyrin metabolism - Burkholderia aenigmatica
KEGG pathway baen00860
Organism: Burkholderia aenigmatica (Prokaryotes > Bacteria > Betaproteobacteria > Burkholderia)
The steps and any description are KEGG's general ones. This genome's genes are matched to them by orthology.
Class: Metabolism > Metabolism of cofactors and vitamins

Heme biosynthesis, plants and bacteria, glutamate => heme (module M00121, complete in this genome)
Step 1: L-Glutamate => L-Glutamyl-tRNA(Glu). tRNA(Glu) + L-Glutamate + ATP <=> L-Glutamyl-tRNA(Glu) + Diphosphate + AMP (R05578, EC 6.1.1.17). Catalysed by glutamyl-tRNA synthetase: gltX (L3V59_11750).
Step 2: L-Glutamyl-tRNA(Glu) => (S)-4-Amino-5-oxopentanoate. L-Glutamyl-tRNA(Glu) + NADPH + H+ <=> (S)-4-Amino-5-oxopentanoate + tRNA(Glu) + NADP+ (R04109, EC 1.2.1.70). Catalysed by glutamyl-tRNA reductase: hemA (L3V59_02270).
Step 3: (S)-4-Amino-5-oxopentanoate => 5-Aminolevulinate. 5-Aminolevulinate <=> (S)-4-Amino-5-oxopentanoate (R02272, EC 5.4.3.8). Catalysed by glutamate-1-semialdehyde 2,1-aminomutase: L3V59_37435, hemL (L3V59_04700), L3V59_29055.
Step 4: 5-Aminolevulinate => Porphobilinogen. 2 5-Aminolevulinate <=> Porphobilinogen + 2 H2O (R00036, EC 4.2.1.24). Catalysed by porphobilinogen synthase: hemB (L3V59_01595).
Step 5: Porphobilinogen => Hydroxymethylbilane. 4 Porphobilinogen + H2O <=> Hydroxymethylbilane + 4 Ammonia (R00084, EC 2.5.1.61). Catalysed by hydroxymethylbilane synthase: hemC (L3V59_14060).
Step 6: Hydroxymethylbilane => Uroporphyrinogen III. Hydroxymethylbilane <=> Uroporphyrinogen III + H2O (R03165, EC 4.2.1.75). Catalysed by uroporphyrinogen III methyltransferase / synthase: hemDX (L3V59_14055).
Step 7: Uroporphyrinogen III => Coproporphyrinogen III. Uroporphyrinogen III <=> Coproporphyrinogen III + 4 CO2 (R03197, EC 4.1.1.37). Catalysed by uroporphyrinogen decarboxylase: hemE (L3V59_00595).
Step 8: Coproporphyrinogen III => Protoporphyrinogen IX. Coproporphyrinogen III + Oxygen <=> Protoporphyrinogen IX + 2 CO2 + 2 H2O (R03220, EC 1.3.3.3). Catalysed by coproporphyrinogen III oxidase: hemF (L3V59_13420). Alternatively: Coproporphyrinogen III + 2 S-Adenosyl-L-methionine <=> Protoporphyrinogen IX + 2 CO2 + 2 L-Methionine + 2 5'-Deoxyadenosine (R06895, EC 1.3.98.3). Catalysed by oxygen-independent coproporphyrinogen III oxidase: hemN (L3V59_04470).
Step 9: Protoporphyrinogen IX => Protoporphyrin. Protoporphyrinogen IX + 3 Acceptor <=> Protoporphyrin + 3 Reduced acceptor (R12605, EC 1.3.99.-). Catalysed by protoporphyrinogen IX oxidase: L3V59_03120, L3V59_28030.
Step 10: Protoporphyrin => Heme. Protoporphyrin + Fe2+ <=> Heme + 2 H+ (R00310, EC 4.98.1.1). Catalysed by protoporphyrin/coproporphyrin ferrochelatase: hemH (L3V59_03595).

Cobalamin biosynthesis, cobyrinate a,c-diamide => cobalamin (module M00122, complete in this genome)
Step 1: Cob(II)yrinate a,c diamide => Adenosyl cobyrinate a,c diamide. 2 ATP + 2 Cob(II)yrinate a,c diamide + [Reduced NADPH---hemoprotein reductase] <=> 2 Triphosphate + 2 Adenosyl cobyrinate a,c diamide + [Oxidized NADPH---hemoprotein reductase] (R12184, EC 2.5.1.17). Catalysed by cob(I)alamin adenosyltransferase: L3V59_03540; cob(I)alamin adenosyltransferase: cobO (L3V59_09015).
Step 2: Adenosyl cobyrinate a,c diamide => Adenosyl cobyrinate hexaamide. Adenosyl cobyrinate a,c diamide + 4 L-Glutamine + 4 ATP + 4 H2O <=> Adenosyl cobyrinate hexaamide + 4 L-Glutamate + 4 Orthophosphate + 4 ADP (R05225, EC 6.3.5.10). Catalysed by adenosylcobyric acid synthase: L3V59_14170.
Step 3: Adenosyl cobyrinate hexaamide => Adenosyl cobinamide. ATP + Adenosyl cobyrinate hexaamide + (R)-1-Aminopropan-2-ol <=> ADP + Orthophosphate + Adenosyl cobinamide (R07302, EC 6.3.1.10). Catalysed by cobalamin biosynthesis protein CobC: cobD (L3V59_14185); adenosylcobinamide-phosphate synthase: L3V59_05340, cbiB (L3V59_14180).
Step 4: Adenosyl cobinamide => Adenosyl cobinamide phosphate. Adenosyl cobinamide + ATP <=> Adenosyl cobinamide phosphate + ADP (R05221, EC 2.7.1.156). Catalysed by adenosylcobinamide kinase / adenosylcobinamide-phosphate guanylyltransferase: cobU (L3V59_14175). Alternatively: Adenosyl cobinamide + GTP <=> Adenosyl cobinamide phosphate + GDP (R06558, EC 2.7.1.156). Catalysed by adenosylcobinamide kinase / adenosylcobinamide-phosphate guanylyltransferase: cobU.
- Alternative to steps 3-4: Adenosyl cobyrinate hexaamide => Adenosyl cobinamide phosphate. Adenosyl cobyrinate hexaamide + D-1-Aminopropan-2-ol O-phosphate + ATP <=> Adenosyl cobinamide phosphate + ADP + Orthophosphate (R06529, EC 6.3.1.10). Catalysed by cobalamin biosynthesis protein CobC: cobD; adenosylcobinamide-phosphate synthase: L3V59_05340, cbiB.
Step 5: Adenosyl cobinamide phosphate => Adenosine-GDP-cobinamide. Adenosyl cobinamide phosphate + GTP <=> Adenosine-GDP-cobinamide + Diphosphate (R05222, EC 2.7.7.62). Catalysed by adenosylcobinamide kinase / adenosylcobinamide-phosphate guanylyltransferase: cobU.
Step 6: New starting compound: Dimethylbenzimidazole => N1-(5-Phospho-alpha-D-ribosyl)-5,6-dimethylbenzimidazole. Nicotinate D-ribonucleotide + Dimethylbenzimidazole <=> Nicotinate + N1-(5-Phospho-alpha-D-ribosyl)-5,6-dimethylbenzimidazole + H+ (R04148, EC 2.4.2.21). Catalysed by nicotinate-nucleotide--dimethylbenzimidazole phosphoribosyltransferase: cobT (L3V59_14205).
Step 7: N1-(5-Phospho-alpha-D-ribosyl)-5,6-dimethylbenzimidazole => alpha-Ribazole. N1-(5-Phospho-alpha-D-ribosyl)-5,6-dimethylbenzimidazole + H2O <=> alpha-Ribazole + Orthophosphate (R04594, EC 3.1.3.73). Catalysed by alpha-ribazole phosphatase: cobC (L3V59_14195).
Step 8: Adenosine-GDP-cobinamide + alpha-Ribazole => Cobamide coenzyme. Cobamide coenzyme + GMP <=> Adenosine-GDP-cobinamide + alpha-Ribazole (R05223, EC 2.7.8.26). Catalysed by adenosylcobinamide-GDP ribazoletransferase: L3V59_14200.

Cobalamin biosynthesis, anaerobic, uroporphyrinogen III => sirohydrochlorin => cobyrinate a,c-diamide (module M00924, partly present)
Step 1: Uroporphyrinogen III => Precorrin 2. 2 S-Adenosyl-L-methionine + Uroporphyrinogen III <=> 2 S-Adenosyl-L-homocysteine + Precorrin 2 (R03194, EC 2.1.1.107). Catalysed by uroporphyrin-III C-methyltransferase: cobA (L3V59_09025), cobA (L3V59_14295), cobA (L3V59_22310); uroporphyrinogen III methyltransferase / synthase: hemDX.
Step 2: Precorrin 2 => Sirohydrochlorin. Reaction R03947. No gene is listed for this step.
Step 3: Sirohydrochlorin => Cobalt-sirohydrochlorin. Sirohydrochlorin + Cobalt ion <=> Cobalt-sirohydrochlorin + 2 H+ (R05807, EC 4.99.1.3). Catalysed by sirohydrochlorin cobaltochelatase: L3V59_14290.
Step 4: Cobalt-sirohydrochlorin => Cobalt-factor III. Cobalt-sirohydrochlorin + S-Adenosyl-L-methionine <=> Cobalt-factor III + S-Adenosyl-L-homocysteine (R05808, EC 2.1.1.151). Catalysed by precorrin-2/cobalt-factor-2 C20-methyltransferase: L3V59_09120.
Step 5: Cobalt-factor III => Cobalt-precorrin 4. S-Adenosyl-L-methionine + Cobalt-factor III + Reduced acceptor <=> S-Adenosyl-L-homocysteine + Cobalt-precorrin 4 + Acceptor (R11580, EC 2.1.1.272). Catalysed by cobalt-precorrin 5A hydrolase / cobalt-factor III methyltransferase / precorrin-3B C17-methyltransferase: cobJ (L3V59_09115).
Step 6: Cobalt-precorrin 4 => Cobalt-precorrin 5A. Cobalt-precorrin 4 + S-Adenosyl-L-methionine <=> Cobalt-precorrin 5A + S-Adenosyl-L-homocysteine (R05810, EC 2.1.1.271). Catalysed by precorrin-4/cobalt-precorrin-4 C11-methyltransferase: cobM (L3V59_09160).
Step 7: Cobalt-precorrin 5A => Cobalt-precorrin 5B. Cobalt-precorrin 5A + H2O <=> Cobalt-precorrin 5B + Acetaldehyde (R07772, EC 3.7.1.12). Catalysed by cobalt-precorrin 5A hydrolase: L3V59_09020; cobalt-precorrin 5A hydrolase / cobalt-factor III methyltransferase / precorrin-3B C17-methyltransferase: cobJ.
Step 8: Cobalt-precorrin 5B => Cobalt-precorrin 6. Cobalt-precorrin 5B + S-Adenosyl-L-methionine <=> Cobalt-precorrin 6 + S-Adenosyl-L-homocysteine (R07773, EC 2.1.1.195). Catalysed by cobalt-precorrin-5B (C1)-methyltransferase: L3V59_09150.
Step 9: Cobalt-precorrin 6 => Cobalt-dihydro-precorrin 6. Cobalt-precorrin 6 + NADH + H+ <=> Cobalt-dihydro-precorrin 6 + NAD+ (R05812, EC 1.3.1.106). Catalysed by precorrin-6A/cobalt-precorrin-6A reductase: L3V59_09155.
Step 10: Cobalt-dihydro-precorrin 6 => Cobalt-precorrin 7. Cobalt-dihydro-precorrin 6 + S-Adenosyl-L-methionine <=> Cobalt-precorrin 7 + S-Adenosyl-L-homocysteine + CO2 (R07774, EC 2.1.1.196). Catalysed by precorrin-6B C5,15-methyltransferase / cobalt-precorrin-6B C5,C15-methyltransferase: cbiE (L3V59_09140).
Step 11: Cobalt-precorrin 7 => Cobalt-precorrin 8. Cobalt-precorrin 7 + S-Adenosyl-L-methionine <=> Cobalt-precorrin 8 + S-Adenosyl-L-homocysteine (R07775, EC 2.1.1.289). Catalysed by precorrin-6B C5,15-methyltransferase / cobalt-precorrin-6B C5,C15-methyltransferase: cbiE.
Step 12: Cobalt-precorrin 8 <=> Cobyrinate (R05814, EC 5.4.99.60). Catalysed by precorrin-8X/cobalt-precorrin-8 methylmutase: L3V59_09125.
Step 13: Cobyrinate => Cob(II)yrinate a,c diamide. Cobyrinate + 2 L-Glutamine + 2 ATP + 2 H2O <=> Cob(II)yrinate a,c diamide + 2 L-Glutamate + 2 ADP + 2 Orthophosphate (R05815, EC 6.3.5.11). Catalysed by cobyrinic acid a,c-diamide synthase: L3V59_09010.

Cobalamin biosynthesis, aerobic, uroporphyrinogen III => precorrin 2 => cobyrinate a,c-diamide (module M00925, partly present)
Step 1: Uroporphyrinogen III => Precorrin 2. Reaction R03194 (cobA, hemDX), as in step 1 of module M00924.
Step 2: Precorrin 2 => Precorrin 3A. S-Adenosyl-L-methionine + Precorrin 2 <=> S-Adenosyl-L-homocysteine + Precorrin 3A + H+ (R03948, EC 2.1.1.130). Catalysed by precorrin-2/cobalt-factor-2 C20-methyltransferase: L3V59_09120.
Step 3: Precorrin 3A => Precorrin 3B. Reaction R05217. No gene is listed for this step.
Step 4: Precorrin 3B => Precorrin 4. S-Adenosyl-L-methionine + Precorrin 3B <=> S-Adenosyl-L-homocysteine + Precorrin 4 (R05180, EC 2.1.1.131). Catalysed by cobalt-precorrin 5A hydrolase / cobalt-factor III methyltransferase / precorrin-3B C17-methyltransferase: cobJ.
Step 5: Precorrin 4 => Precorrin 5. S-Adenosyl-L-methionine + Precorrin 4 <=> S-Adenosyl-L-homocysteine + Precorrin 5 (R05181, EC 2.1.1.133). Catalysed by precorrin-4/cobalt-precorrin-4 C11-methyltransferase: cobM.
Step 6: Precorrin 5 => Precorrin 6X. Reaction R05219. No gene is listed for this step.
Step 7: Precorrin 6X => Precorrin 6Y. Precorrin 6Y + NADP+ <=> Precorrin 6X + NADPH + H+ (R05150, EC 1.3.1.54). Catalysed by precorrin-6A/cobalt-precorrin-6A reductase: L3V59_09155.
Step 8: Precorrin 6Y => Precorrin 8X. 2 S-Adenosyl-L-methionine + Precorrin 6Y <=> 2 S-Adenosyl-L-homocysteine + Precorrin 8X + CO2 (R05149, EC 2.1.1.132). Catalysed by precorrin-6B C5,15-methyltransferase / cobalt-precorrin-6B C5,C15-methyltransferase: cbiE.
Step 9: Precorrin 8X <=> Hydrogenobyrinate (R05177, EC 5.4.99.61). Catalysed by precorrin-8X/cobalt-precorrin-8 methylmutase: L3V59_09125.
Step 10: Hydrogenobyrinate => Hydrogenobyrinate a,c diamide. Hydrogenobyrinate + 2 L-Glutamine + 2 ATP + 2 H2O <=> Hydrogenobyrinate a,c diamide + 2 Orthophosphate + 2 L-Glutamate + 2 ADP (R05224, EC 6.3.5.9). Catalysed by cobyrinic acid a,c-diamide synthase: L3V59_09010.
Step 11: Hydrogenobyrinate a,c diamide => Cob(II)yrinate a,c diamide. Hydrogenobyrinate a,c diamide + Cobalt ion + ATP + H2O <=> Cob(II)yrinate a,c diamide + Orthophosphate + ADP + H+ (R05227, EC 6.6.1.2). Catalysed by cobaltochelatase CobN: cobN (L3V59_09040); cobaltochelatase CobS: L3V59_41050, L3V59_18715; cobaltochelatase CobT: L3V59_18720.

Further reactions
- Coproporphyrin III => Fe-coproporphyrin III. Fe-coproporphyrin III + 2 H+ <=> Coproporphyrin III + Fe2+ (R11329, EC 4.99.1.9). Catalysed by protoporphyrin/coproporphyrin ferrochelatase: hemH.
- Cob(I)yrinate a,c diamide => Adenosyl cobyrinate a,c diamide. Cob(I)yrinate a,c diamide + ATP <=> Adenosyl cobyrinate a,c diamide + Triphosphate (R05220, EC 2.5.1.17). Catalysed by cob(I)alamin adenosyltransferase: L3V59_03540; cob(I)alamin adenosyltransferase: cobO.
- Uroporphyrinogen I => Coproporphyrinogen I. Uroporphyrinogen I <=> Coproporphyrinogen I + 4 CO2 (R04972, EC 4.1.1.37). Catalysed by uroporphyrinogen decarboxylase: hemE.
- Fe2+ => Fe3+. Oxygen + 4 Fe2+ + 4 H+ <=> 4 Fe3+ + 2 H2O (R00078, EC 1.16.3.1). Catalysed by bacterioferritin: bfr (L3V59_12625).
- Heme => Heme O. Heme + H2O + trans,trans-Farnesyl diphosphate <=> Heme O + Diphosphate (R07411, EC 2.5.1.141). Catalysed by heme o synthase: cyoE (L3V59_16300).
- Heme O => Heme A. Heme O + H2O + 2 Acceptor <=> Heme A + 2 Reduced acceptor (R07412, EC 1.17.99.9). Catalysed by heme a synthase: L3V59_16305.
- Heme => Biliverdin-IX-delta + Fe2+. Heme + 3 Reduced acceptor + 3 Oxygen <=> Biliverdin-IX-delta + CO + Fe2+ + 3 Acceptor + 3 H2O (R11816, EC 1.14.99.58). Catalysed by heme oxygenase (biliverdin-IX-beta and delta-forming): L3V59_01030.
- Heme => Biliverdin-IX-beta + Fe2+. Heme + 3 Reduced acceptor + 3 Oxygen <=> Biliverdin-IX-beta + CO + Fe2+ + 3 Acceptor + 3 H2O (R11817, EC 1.14.99.58). Catalysed by heme oxygenase (biliverdin-IX-beta and delta-forming): L3V59_01030.
- Cob(I)alamin => Cobamide coenzyme. ATP + Cob(I)alamin <=> Triphosphate + Cobamide coenzyme (R01492, EC 2.5.1.17). Catalysed by cob(I)alamin adenosyltransferase: L3V59_03540; cob(I)alamin adenosyltransferase: cobO.
- Cobinamide => Adenosyl cobinamide. ATP + Cobinamide <=> Triphosphate + Adenosyl cobinamide (R07268, EC 2.5.1.17). Catalysed by cob(I)alamin adenosyltransferase: L3V59_03540; cob(I)alamin adenosyltransferase: cobO.

Modules complete in this genome
- Heme biosynthesis, plants and bacteria, glutamate => heme (M00121)
- Cobalamin biosynthesis, cobyrinate a,c-diamide => cobalamin (M00122)
